A KEGG organism pathway
Organism: Mediterraneibacter gnavus (Prokaryotes > Bacteria > Clostridia > Mediterraneibacter)
Projected from a reference pathway through KEGG orthologs, so not all of it need apply to this organism.

## Reactions
- L-Leucine <=> 4-Methyl-2-oxopentanoate. L-Leucine + 2-Oxoglutarate <=> 4-Methyl-2-oxopentanoate + L-Glutamate (R01090, EC 2.6.1.42). Catalysed by branched-chain amino acid aminotransferase: RGna_05825.
- (S)-Methylmalonate semialdehyde => Methylmalonate. (S)-Methylmalonate semialdehyde + NAD+ + H2O <=> Methylmalonate + NADH + H+ (R03869, EC 1.2.1.3). Catalysed by aldehyde dehydrogenase (NAD+): RGna_09185, RGna_12425.
- L-Valine <=> 3-Methyl-2-oxobutanoic acid. L-Valine + 2-Oxoglutarate <=> 3-Methyl-2-oxobutanoic acid + L-Glutamate (R01214, EC 2.6.1.42). Catalysed by branched-chain amino acid aminotransferase: RGna_05825.
- L-Isoleucine <=> (S)-3-Methyl-2-oxopentanoic acid. L-Isoleucine + 2-Oxoglutarate <=> (S)-3-Methyl-2-oxopentanoic acid + L-Glutamate (R02199, EC 2.6.1.42). Catalysed by branched-chain amino acid aminotransferase: RGna_05825.

This pathway is Valine, leucine and isoleucine degradation - Mediterraneibacter gnavus.
KEGG pathway rgn00280
Class: Metabolism > Amino acid metabolism
